Gluconeogenesis in Paraglaciecola hydrolytica

Class: Carbohydrate biosynthesis. Proteins placed by automatic annotation (unreviewed entries).

Member: pyruvate, water dikinase (EC 2.7.9.2). Genes: AX660_07830 (A0A136A3W8)
  pyruvate + ATP + H2O = phosphoenolpyruvate + AMP + phosphate + 2 H(+) [RHEA:11364]
Member: glucose-6-phosphate isomerase (EC 5.3.1.9). Genes: pgi (AX660_01465, A0A148KLH1)
  alpha-D-glucose 6-phosphate = beta-D-fructose 6-phosphate [RHEA:11816]
Member: triose-phosphate isomerase (EC 5.3.1.1). Genes: tpiA (AX660_03935, A0A136A6M9)
  D-glyceraldehyde 3-phosphate = dihydroxyacetone phosphate [RHEA:18585]
Member: phosphoenolpyruvate carboxykinase (ATP) (EC 4.1.1.49). Genes: pckA (AX660_02795, A0A148KKD1)
  oxaloacetate + ATP = phosphoenolpyruvate + ADP + CO2 [RHEA:18617]
